A KEGG organism pathway
Organism: Mycolicibacterium austroafricanum (Prokaryotes > Bacteria > Actinomycetota > Mycolicibacterium)
Derived from the reference map by orthology, which does not show that the pathway is active here.
Only part of this genome's gene assignments is listed here.

Genes:
eno (JN090_23260): phosphopyruvate hydratase [K01689; EC 4.2.1.11]
rho (JN090_21235): transcription termination factor Rho [K03628]
dnaK (JN090_02060): molecular chaperone DnaK [K04043]
groL (JN090_02660): chaperonin GroEL [K04077; EC 5.6.1.7]
groL (JN090_06170): chaperonin GroEL [K04077; EC 5.6.1.7]
JN090_16765: ribonuclease E/G [K08300; EC 3.1.26.12]
ppk2 (JN090_02695): polyphosphate kinase [K22468; EC 2.7.4.34]
ppk2 (JN090_07725): polyphosphate kinase [K22468; EC 2.7.4.34]

This pathway is RNA degradation - Mycolicibacterium austroafricanum.
KEGG pathway maus03018
Class: Genetic Information Processing > Folding, sorting and degradation
